Organism: Beta vulgaris subsp. vulgaris
Source: MapMan bin assignment (MapMan store resource 534)

Component CHLD (1):
bv4_073360_drfn

Component CHLH (1):
bv3_061530_mkut

Component CHLI (1):
bv8_182050_xadp

Accessory component GUN4 (1):
bv3_057040_xpzz

MapMan bin: Coenzyme metabolism > chlorophyll metabolism > chlorophyll biosynthesis > magnesium-chelatase complex
Identifier: 7.13.1.1
Parent bin: Coenzyme metabolism > chlorophyll metabolism > chlorophyll biosynthesis
Child terms with annotated genes: Coenzyme metabolism > chlorophyll metabolism > chlorophyll biosynthesis > magnesium-chelatase complex > component CHLD (1); Coenzyme metabolism > chlorophyll metabolism > chlorophyll biosynthesis > magnesium-chelatase complex > component CHLH (1); Coenzyme metabolism > chlorophyll metabolism > chlorophyll biosynthesis > magnesium-chelatase complex > component CHLI (1); Coenzyme metabolism > chlorophyll metabolism > chlorophyll biosynthesis > magnesium-chelatase complex > accessory component GUN4 (1)
